MapMan bin: Cell cycle organisation > organelle division > mitochondrion and peroxisome division > division factor (PMD)
Species: Arabidopsis thaliana
Database: MapMan bin assignment (PLAZA 5.0)
Identifier: 13.6.2.3
Parent bin: Cell cycle organisation > organelle division > mitochondrion and peroxisome division

Genes assigned to this bin (2):
- PMD1 (Tropomyosin-like protein)
- PMD2 (Tropomyosin-like protein)
